One subsystem of EMBL GEMs Paraburkholderia sartisoli LMG 24000, a genome-scale metabolic model of Paraburkholderia sartisoli LMG 24000: 10 reactions and 16 genes.
The model file names no subsystems; reactions are grouped by the subsystem or pathway that their identifiers have in BiGG, VMH, KEGG or MetaCyc, so a group may be only a fragment of its pathway.

- CoA + S Succinyldihydrolipoamide -> Succinyl-CoA + Dihydrolipoamide in the cytosol. Oxoglutarate dehydrogenase (dihydrolipoamide S-succinyltransferase) (EC 2.3.1.61), encoded by WP_090533508.1.
- ATP + CoA + Succinate <-> ADP + Phosphate + Succinyl-CoA in the cytosol. Succinyl-CoA synthetase (ADP-forming) (EC 6.2.1.5), encoded by WP_090528099.1 and WP_090528102.1.
- Fumarate + H2O <-> L-Malate in the cytosol. Fumarase (EC 4.2.1.2), encoded by WP_090529113.1 or WP_090533803.1.
- L-Malate + NAD+ <-> H+ + NADH + Oxaloacetate in the cytosol. Malate dehydrogenase (EC 1.1.1.37), encoded by WP_090534149.1 or WP_090536788.1.
- Acetyl-CoA + H2O + Oxaloacetate -> Citrate + CoA + H+ in the cytosol. Citrate synthase (EC 2.3.3.3), encoded by WP_090536035.1 or WP_090536773.1.
- Citrate <-> Isocitrate in the cytosol. Aconitase (EC 4.2.1.3), encoded by WP_090535317.1.
- Cis-Aconitate + H2O <-> Isocitrate in the cytosol. Aconitase (half-reaction B, Isocitrate hydro-lyase) (EC 4.2.1.3), encoded by WP_090535317.1.
- Isocitrate + NADP+ <-> 2-Oxoglutarate + CO2 + NADPH in the cytosol. Isocitrate dehydrogenase (NADP) (EC 1.1.1.42), encoded by WP_090528401.1 or WP_090531928.1 or WP_090536492.1.
- 2-Oxoglutarate + CoA + NAD+ -> CO2 + NADH + Succinyl-CoA in the cytosol. 2-Oxogluterate dehydrogenase (EC 2.3.1.61), encoded by (WP_090530303.1 and WP_090533508.1 and WP_090533510.1) or (WP_090533506.1 and WP_090533508.1 and WP_090533510.1).
- Citrate <-> Cis-Aconitate + H2O in the cytosol. Aconitase (half-reaction A, Citrate hydro-lyase) (EC 4.2.1.3), encoded by WP_090535317.1.

Subsystem: Citric Acid Cycle